Flp/Tad pili in Desulfocurvibacter africanus sub africanus Walvis Bay

Genome GCF_000212675.2 (Thermodesulfobacteriota); 2 of 12 orthologous groups present.

- TadD, Flp/Tad pilus assembly pilotin TadD, contains TPR repeats (COG5010): DESAF_RS00695 (WP_014258368.1, 268 aa), DESAF_RS06370 (WP_014259415.1, 273 aa), DESAF_RS07180 (WP_014259565.1, 498 aa), DESAF_RS07280 (WP_014259585.1, 399 aa), DESAF_RS10355 (WP_014260138.1, 324 aa), DESAF_RS10515 (WP_014260168.1, 565 aa), DESAF_RS11540 (WP_014260337.1, 290 aa)
- TadE, Flp/Tad pilus assembly protein TadE/TadG (TadG includes C-terminal von Willebrand factor A (vWFA) domain) (COG4961): DESAF_RS12965 (WP_014260606.1, 186 aa)
Not found in this genome: CpaA (COG4960), CpaB (COG3745), CpaC (COG4964), CpaE (COG4963), CpaF (COG4962), Flp (COG3847), RcpB (COG6008), TadB (COG4965), TadC (COG2064), TadF (COG6007)
